Fatty acid beta-oxidation in Oceanobacillus profundus

Class: Lipid metabolism. Proteins placed by automatic annotation (unreviewed entries).

Member: 3-hydroxyacyl-CoA dehydrogenase (EC 1.1.1.35). Genes: D1B32_04970 (A0A417YLZ4)
  a (3S)-3-hydroxyacyl-CoA + NAD(+) = a 3-oxoacyl-CoA + NADH + H(+) [RHEA:22432]
